Organism: Daucus carota
Source: MapMan bin assignment (PLAZA 5.0)

Genes assigned to this bin (2):
- DCAR_003835
- DCAR_007831

MapMan bin: Lipid metabolism > sphingolipid biosynthesis > sphingolipid fatty acid 2-hydroxylase (FAH)
Identifier: 5.4.11
Parent bin: Lipid metabolism > sphingolipid biosynthesis
